A KEGG organism pathway
Organism: Methylobacterium radiodurans (Prokaryotes > Bacteria > Alphaproteobacteria > Methylobacterium)
Projected from a reference pathway through KEGG orthologs, so not all of it need apply to this organism.

## Interactions and regulation (reference wiring, genes placed by orthology)
  DK427_11755 [MMAB] activates Cob(II)alamin by binding.
  Cobamide coenzyme activates DK427_15230 [MUT]/DK427_02600 [MUT].
  Cobamide coenzyme binds DK427_10855 [MMAA].
  DK427_10855 [MMAA] binds DK427_15230 [MUT]/DK427_02600 [MUT].

## Genes
  DK427_11755: cob(I)yrinic acid a,c-diamide adenosyltransferase [K00798; EC 2.5.1.17]
  DK427_10855: methylmalonyl Co-A mutase-associated GTPase MeaB [K07588; EC 3.6.5.-]
  DK427_15230: methylmalonyl-CoA mutase [K01847; EC 5.4.99.2]
  DK427_02600: methylmalonyl-CoA mutase [K01847; EC 5.4.99.2]
  DK427_23335: methionine synthase [K00548; EC 2.1.1.13]

This pathway is Cobalamin transport and metabolism - Methylobacterium radiodurans.
KEGG pathway meti04980
Class: Organismal Systems > Digestive system
